D-ribose degradation in Jiangella ureilytica

Class: Carbohydrate metabolism. Proteins placed by automatic annotation (unreviewed entries).

Sub-pathway: D-ribose 5-phosphate from beta-D-ribopyranose
Step 2 of 2: ribokinase (EC 2.7.1.15). Genes: rbsK (E1212_11090, A0A4R4RPF7)
  D-ribose + ATP = D-ribose 5-phosphate + ADP + H(+) [RHEA:13697]
